EPH-ephrin mediated repulsion of cells

Organism: Mus musculus
Source: Reactome R-MMU-3928665

Inferred computationally, by protein orthology, from the curated human pathway; names of forms and residue numbers follow that pathway's proteins.

PMID: 10958785, 18713744, 17420126, 12973357, 16239146

Part of: EPH-Ephrin signaling

Steps in order:

1. p-EPHs bind VAV2,3
Reaction: VAV2,VAV3 [cytosol] + p-EPH:ephrin oligomers:SRC,FYN,YES1,LYN [plasma membrane] => EFNAs/EFNBs:p-EPHAs/p-EPHBs:SFKs:VAV2,VAV3 [plasma membrane]
Where:
  VAV2,VAV3 = any of VAV2, VAV3
  p-EPH:ephrin oligomers:SRC,FYN,YES1,LYN = complex of SRC,FYN,YES,LYN, p-EPH:ephrin oligomers
  SRC,FYN,YES,LYN = any of Fyn, SRC-2, YES1, Lyn
  p-EPH:ephrin oligomers = any of p-EPHA:EFNA oligomers, p-EPHB:EFNB oligomers
  EFNAs/EFNBs:p-EPHAs/p-EPHBs:SFKs:VAV2,VAV3 = complex of VAV2,VAV3, p-EPH:ephrin oligomers:SRC,FYN,YES1,LYN
PMID: 15848800
Next: step 2

2. SFKs phosphorylate VAV2,3
Reaction: EFNAs/EFNBs:p-EPHAs/p-EPHBs:SFKs:VAV2,VAV3 [plasma membrane] + ATP [cytosol] => ADP [cytosol] + EFNAs/EFNBs:p-EPHAs/p-EPHBs:SFKs:p-VAV2,VAV3 [plasma membrane]
Catalyst: EFNAs/EFNBs:p-EPHAs/p-EPHBs:SFKs:VAV2,VAV3 [plasma membrane], protein tyrosine kinase activity (active unit: SRC,FYN,YES,LYN) (EC 2.7.10.2)
Where:
  EFNAs/EFNBs:p-EPHAs/p-EPHBs:SFKs:p-VAV2,VAV3 = complex of p-EPH:ephrin oligomers:SRC,FYN,YES1,LYN, p-Y172-VAV2,p-Y173-VAV3
  p-Y172-VAV2,p-Y173-VAV3 = any of phospho-Vav2, phospho-Vav3
  phospho-Vav2: with O4'-phospho-L-tyrosine at 172
  phospho-Vav3: with O4'-phospho-L-tyrosine at 173
PMID: 15848800, 11448999
Next: step 3

3. VAV exchanges GTP for GDP on RAC1, activating it
Reaction: GTP [cytosol] + RAC1:GDP [cytosol] => Rac1:GTP [plasma membrane] + GDP [cytosol]
Catalyst: EFNAs/EFNBs:p-EPHAs/p-EPHBs:SFKs:p-VAV2,VAV3 [plasma membrane], guanyl-nucleotide exchange factor activity
Where:
  RAC1:GDP = complex of RAC1, GDP
  Rac1:GTP = complex of GTP, Rac1
PMID: 12122063, 12973357

4. MMP2,9 cleave EPHB
Reaction: EPHBs:EFNBs [plasma membrane] => EPHB N-terminal fragments [extracellular region] + EFNBs [plasma membrane] + EPHB CTF [plasma membrane]
Catalyst: MMP2, MMP9 [extracellular region], serine-type endopeptidase activity (active unit: MMP2, MMP9) (EC 3.4.21.-)
Where:
  EPHBs:EFNBs = complex of EPHBs, EFNBs
  EPHBs = any of EPHB1, EPHB2, EPHB3, EPHB4, EPHB6
  EFNBs = any of EFNB1, EFNB2, EFNB3
  EPHB N-terminal fragments = any of EPHB1 (18-?) (Ephb1), EPHB2 (19-?) (Ephb2), EPHB3 (34-?) (Ephb3), EPHB4 (16-?) (Ephb4), EPHB6 (32-?) (Ephb6)
  EPHB CTF = any of EPHB1 (?-984) (Ephb1), EPHB2 (?-1055) (Ephb2), EPHB3 (?-998) (Ephb3), EPHB4 (?-987) (Ephb4), EPHB6 (?-1021) (Ephb6)
  MMP2, MMP9 = any of MMP9(107-707) (Mmp9), MMP2(110-660) (Mmp2)
PMID: 17428795, 18713744
Next: step 5

5. gamma-secretase cleaves EPHB2
Reaction: EPHB CTF [plasma membrane] => EPHB CTF1 [plasma membrane] + EPHB CTF2 [cytosol]
Catalyst: gamma-secretase complex [plasma membrane], endopeptidase activity
Where:
  EPHB CTF1 = any of Ephb1, Ephb2, Ephb3, Ephb4, Ephb6
  EPHB CTF2 = any of EPHB1 (?-984) (Ephb1), EPHB2 (?-1055) (Ephb2), EPHB3 (?-998) (Ephb3), EPHB4 (?-987) (Ephb4), EPHB6 (?-1021) (Ephb6)
  gamma-secretase complex = complex of PSEN, APH-1, PSENEN, NCSTN
  PSEN = any of Psen2 homodimer, Ps1
  Psen2 homodimer = complex of Psen2(1-297), Psen2(298-448)
  Ps1 = complex of Psen1(299-467), Psen1 NTF subunit
  APH-1 = any of APH1B, APH1A
PMID: 17428795, 18713744, 16511561

6. EPHA binds TIAM1
Reaction: EFNAs:p-EPHAs:SFKs [plasma membrane] + Tiam1 [cytosol] => EFNAs:p-EPHAs:SFKs:TIAM1 [plasma membrane]
Where:
  EFNAs:p-EPHAs:SFKs = complex of SRC,FYN,YES,LYN, p-EPHA:EFNA oligomers
  EFNAs:p-EPHAs:SFKs:TIAM1 = complex of EFNAs:p-EPHAs:SFKs, Tiam1
PMID: 17440041, 14988728, 20496116
Next: step 7

7. TIAM1 exchanges GTP for GDP on RAC1, activating it
Reaction: GTP [cytosol] + RAC1:GDP [cytosol] => Rac1:GTP [plasma membrane] + GDP [cytosol]
Catalyst: EFNAs:p-EPHAs:SFKs:TIAM1 [plasma membrane], guanyl-nucleotide exchange factor activity
PMID: 16599904, 14988728, 20496116

Members (24): Aph1a, Aph1b, Efnb1, Efnb2, Efnb3, Ephb1, Ephb2, Ephb3, Ephb4, Ephb6, Fyn, Lyn, Mmp2, Mmp9, Ncstn, Psen1, Psen2, Psenen, Rac1, Src, Tiam1, Vav2, Vav3, Yes1